Organism: Brassica napus
Source: MapMan bin assignment (PLAZA 5.0)

Genes assigned to this bin (2):
- A06p35700
- C07p42860

MapMan bin: Phytohormone action > gibberellin > modification and degradation > gibberellin modification enzyme (ELA)
Identifier: 11.6.3.1
Parent bin: Phytohormone action > gibberellin > modification and degradation
